One subsystem of Minicystis-rosea (paromita98/RECONSTRUCTION-OF-GENOME-SCALE-METABOLIC-MODEL), a genome-scale metabolic model of Minicystis rosea: 29 reactions and 8 genes.

1. (S)-malate:NAD+ oxidoreductase, EC 1.1.1.37
   NAD + L-Malate <-> H+ + NADH + Oxaloacetate  (cytosol)
   Genes: NZ_CP016211_1_13139502_13138576
   KEGG R00342; MetaNetX MNXR101439

2. acetyl-CoA:oxaloacetate C-acetyltransferase (thioester-hydrolysing), EC 2.3.3.3, 2.3.3.16, 2.3.3.1, 4.1.3.7
   H2O + Acetyl-CoA + Oxaloacetate -> H+ + CoA + Citrate  (cytosol)
   KEGG R00351; MetaNetX MNXR96920

3. citrate hydroxymutase, EC 4.2.1.3, 4.2.1.4
   Citrate <-> Isocitrate  (cytosol)
   KEGG R01324; MetaNetX MNXR95384

4. Isocitrate:NADP+ oxidoreductase (decarboxylating), EC 1.1.1.42
   NADP + Isocitrate -> CO2 + 2-Oxoglutarate + NADPH  (cytosol)
   Genes: NZ_CP016211_1_8034820_8033525
   KEGG R00267; MetaNetX MNXR100781

5. Isocitrate:NADP+ oxidoreductase (decarboxylating), EC 1.1.1.42
   NADP + Isocitrate <-> H+ + NADPH + Oxalosuccinate  (cytosol)
   Genes: NZ_CP016211_1_8034820_8033525
   KEGG R01899; MetaNetX MNXR105340

6. oxalosuccinate carboxy-lyase (2-oxoglutarate-forming), EC 1.1.1.42
   H+ + Oxalosuccinate -> CO2 + 2-Oxoglutarate  (cytosol)
   Genes: NZ_CP016211_1_8034820_8033525
   KEGG R00268; MetaNetX MNXR105305

7. Isocitrate:NADP+ oxidoreductase, EC 1.1.1.42
   NADP + D-threo-Isocitric acid <-> H+ + NADPH + Oxalosuccinate  (cytosol)
   Genes: NZ_CP016211_1_8034820_8033525

8. Isocitrate:NADP+ oxidoreductase, EC 1.1.1.42
   NADP + D-erythro-Isocitric acid <-> H+ + NADPH + Oxalosuccinate  (cytosol)
   Genes: NZ_CP016211_1_8034820_8033525

9. isocitrate hydro-lyase (cis-aconitate-forming), EC 4.2.1.3, 4.2.1.4
   Isocitrate <-> H2O + cis-Aconitate  (cytosol)
   KEGG R01900; MetaNetX MNXR95387

10. citrate hydro-lyase (cis-aconitate-forming), EC 4.2.1.3, 4.2.1.4
   Citrate <-> H2O + cis-Aconitate  (cytosol)
   KEGG R01325; MetaNetX MNXR95386

11. isocitrate hydro-lyase (cis-aconitate-forming), EC 4.2.1.3, 4.2.1.4
   D-threo-Isocitric acid <-> H2O + cis-Aconitate  (cytosol)

12. isocitrate hydro-lyase (cis-aconitate-forming), EC 4.2.1.3, 4.2.1.4
   D-erythro-Isocitric acid <-> H2O + cis-Aconitate  (cytosol)

13. citrate hydroxymutase, EC 4.2.1.3, 4.2.1.4
   Citrate <-> D-threo-Isocitric acid  (cytosol)

14. Isocitrate:NADP+ oxidoreductase (decarboxylating), EC 1.1.1.42
   NADP + D-threo-Isocitric acid -> CO2 + 2-Oxoglutarate + NADPH  (cytosol)
   Genes: NZ_CP016211_1_8034820_8033525

15. citrate hydroxymutase, EC 4.2.1.3, 4.2.1.4
   Citrate <-> D-erythro-Isocitric acid  (cytosol)

16. Isocitrate:NADP+ oxidoreductase (decarboxylating), EC 1.1.1.42
   NADP + D-erythro-Isocitric acid -> CO2 + 2-Oxoglutarate + NADPH  (cytosol)
   Genes: NZ_CP016211_1_8034820_8033525

17. (S)-Malate:oxygen oxidoreductase, EC 1.1.5.4, 1.1.3.3
   O2 + L-Malate -> H2O2 + Oxaloacetate  (cytosol)
   KEGG R00360; MetaNetX MNXR101715

18. (S)-malate hydro-lyase (fumarate-forming), EC 4.2.1.2
   L-Malate <-> H2O + Fumarate  (cytosol)
   Genes: NZ_CP016211_1_11113102_11111726 or NZ_CP016211_1_14365891_14364290 or NZ_CP016211_1_1559109_1557739
   KEGG R01082; MetaNetX MNXR99705

19. fumarate reductase, EC 1.3.5.1
   Fumarate + Menaquinol 8 -> Succinate + Menaquinone 8  (cytosol)
   Genes: NZ_CP016211_1_10595290_10594667 or NZ_CP016211_1_7375714_7374044

20. Succinate:CoA ligase (ADP-forming), EC 6.2.1.5
   ATP + CoA + Succinate <-> ADP + Phosphate + Succinyl-CoA  (cytosol)
   Genes: NZ_CP016211_1_10064268_10063198
   KEGG R00405; MetaNetX MNXR104635

21. fumarate reductase complex (i.e. FRD, involved in anaerobic respiration, repressed in aerobic respiration), EC 1.3.5.1
   Succinate + Ubiquinone-8 -> Fumarate + Ubiquinol-8  (cytosol)
   Genes: NZ_CP016211_1_10595290_10594667 or NZ_CP016211_1_7375714_7374044

22. fumarate reductase, EC 1.3.5.1
   Fumarate + 2-Demethylmenaquinol 8 -> Succinate + 2-Demethylmenaquinone 8  (cytosol)
   Genes: NZ_CP016211_1_10595290_10594667 or NZ_CP016211_1_7375714_7374044

23. Succinic dehydrogenase, EC 1.3.5.1
   Succinate + Ubiquinone-6 -> Fumarate + Ubiquinol-6  (cytosol)
   Genes: NZ_CP016211_1_10595290_10594667 or NZ_CP016211_1_7375714_7374044

24. succinate dehydrogenase (menaquinol 7:0 proton), EC 1.3.5.1
   Fumarate [cytosol] + mql7 [extracellular space] <-> Succinate [cytosol] + Menaquinone 7 [extracellular space]
   Genes: NZ_CP016211_1_10595290_10594667 or NZ_CP016211_1_7375714_7374044

25. succinate dehydrogenase (methylmenaquinol 7: 0proton), EC 1.3.5.1
   Fumarate [cytosol] + methymenaquinol 7 [extracellular space] -> Succinate [cytosol] + methylmenaquinone 7 [extracellular space]
   Genes: NZ_CP016211_1_10595290_10594667 or NZ_CP016211_1_7375714_7374044

26. Malate dehydrogenase (menaquinone 8 as acceptor), EC 1.1.5.4, 1.1.3.3
   L-Malate + Menaquinone 8 -> Oxaloacetate + Menaquinol 8  (cytosol)

27. Itaconate:CoA ligase (ADP-forming), EC 6.2.1.5
   H+ + ATP + CoA + Itaconate <-> ADP + Phosphate + Itaconyl-CoA  (cytosol)
   Genes: NZ_CP016211_1_10064268_10063198
   KEGG R02404; MetaNetX MNXR100884

28. FAD-dependent malate dehydrogenase, EC 1.1.5.4, 1.1.3.3
   L-Malate + Ubiquinone-8 -> Oxaloacetate + Ubiquinol-8  (cytosol)

29. MDH4, EC 1.1.5.4, 1.1.3.3
   L-Malate + Menaquinone6 -> Oxaloacetate + Menaquinol6  (cytosol)

Genes: NZ_CP016211_1_8034820_8033525, NZ_CP016211_1_13139502_13138576, NZ_CP016211_1_10064268_10063198, NZ_CP016211_1_11113102_11111726, NZ_CP016211_1_14365891_14364290, NZ_CP016211_1_1559109_1557739, NZ_CP016211_1_10595290_10594667, NZ_CP016211_1_7375714_7374044

Subsystem: TCA cycle I (prokaryotic)